UMP biosynthesis via de novo pathway in Myxococcus xanthus DK 1622

Class: Pyrimidine metabolism. Proteins placed by automatic annotation (unreviewed entries).

Sub-pathway: (S)-dihydroorotate from bicarbonate
Step 1 of 3: carbamoyl-phosphate synthase (glutamine-hydrolyzing) (EC 6.3.5.5); glutaminase (EC 3.5.1.2). Genes: carA (MXAN_3512, Q1D6L7)
  hydrogencarbonate + L-glutamine + 2 ATP + H2O = carbamoyl phosphate + L-glutamate + 2 ADP + phosphate + 2 H(+) [RHEA:18633]
  L-glutamine + H2O = L-glutamate + NH4(+) [RHEA:15889]
Step 3 of 3: dihydroorotase (EC 3.5.2.3). Genes: pyrC (MXAN_3511, Q1D6L8)
  (S)-dihydroorotate + H2O = N-carbamoyl-L-aspartate + H(+) [RHEA:24296]

Sub-pathway: UMP from orotate
Step 1 of 2: orotate phosphoribosyltransferase (EC 2.4.2.10). Genes: pyrE (MXAN_4633, Q1D3H4)
  orotidine 5'-phosphate + diphosphate = orotate + 5-phospho-alpha-D-ribose 1-diphosphate [RHEA:10380]
